Lipopolysaccharide biosynthesis in Acetobacter ascendens

Class: Bacterial outer membrane biogenesis. Proteins placed by automatic annotation (unreviewed entries).

Member: 3-deoxy-8-phosphooctulonate synthase (EC 2.5.1.55). Genes: kdsA (A4S02_04110, A0A1D8QZL7)
  D-arabinose 5-phosphate + phosphoenolpyruvate + H2O = 3-deoxy-alpha-D-manno-2-octulosonate-8-phosphate + phosphate [RHEA:14053]
